Glycine and Serine Metabolism in Serinicoccus chungangensis CD08 5
Subsystem of EMBL GEMs Serinicoccus chungangensis CD08 5, a genome-scale metabolic model of Serinicoccus chungangensis CD08 5. It holds 8 reactions and 8 genes.
The model file names no subsystems; reactions are grouped by the subsystem or pathway that their identifiers have in BiGG, VMH, KEGG or MetaCyc, so a group may be only a fragment of its pathway.

1. Glycerate kinase, EC 2.7.1.31
   ATP + (R)-Glycerate → D-Glycerate 2-phosphate + ADP + H+  (cytosol)
   Genes: WP_058890119.1

2. Phosphoglycerate dehydrogenase, EC 1.1.1.95
   3-Phospho-D-glycerate + NAD+ → 3-Phosphohydroxypyruvate + H+ + NADH  (cytosol)
   Genes: WP_058892431.1

3. Phosphoserine transaminase, EC 2.6.1.52
   3-Phosphohydroxypyruvate + L-Glutamate → 2-Oxoglutarate + O-Phospho-L-serine  (cytosol)
   Genes: WP_058892564.1

4. Phosphoserine phosphatase (L-serine), EC 3.1.3.3
   H2O + O-Phospho-L-serine → Phosphate + L-Serine  (cytosol)
   Genes: WP_058892479.1

5. Glycine hydroxymethyltransferase, reversible, EC 2.1.2.1
   L-Serine + 5,6,7,8-Tetrahydrofolate ⇌ Glycine + H2O + 5,10-Methylenetetrahydrofolate  (cytosol)
   Genes: WP_058890952.1

6. Glycine C-acetyltransferase, EC 2.3.1.37
   Acetyl-CoA + Glycine ⇌ L-2-Amino-3-oxobutanoate + CoA  (cytosol)
   Genes: WP_058890745.1

7. L-serine deaminase, EC 4.3.1.19
   L-Serine → Ammonium + Pyruvate  (cytosol)
   Genes: WP_058891784.1

8. L-threonine dehydrogenase, EC 1.1.1.103
   NAD+ + L-Threonine → L-2-Amino-3-oxobutanoate + H+ + NADH  (cytosol)
   Genes: WP_058890744.1

Genes: WP_058890952.1, WP_058890745.1, WP_058890119.1, WP_058892431.1, WP_058892564.1, WP_058892479.1, WP_058891784.1, WP_058890744.1